Pathway: Glycine, serine and threonine metabolism - Chryseobacterium indologenes
KEGG pathway cio00260
Organism: Chryseobacterium indologenes (Prokaryotes > Bacteria > Bacteroidota > Chryseobacterium)
The steps and any description are KEGG's general ones. This genome's genes are matched to them by orthology.
Class: Metabolism > Amino acid metabolism

Serine is derived from 3-phospho-D-glycerate, an intermediate of glycolysis, and glycine is derived from serine. Threonine is an essential amino acid, which animals cannot synthesize. In bacteria and plants, threonine is derived from aspartate.

Threonine biosynthesis, aspartate => homoserine => threonine (module M00018, complete in this genome)
Step 1: L-Aspartate => 4-Phospho-L-aspartate. ATP + L-Aspartate <=> ADP + 4-Phospho-L-aspartate (R00480, EC 2.7.2.4). Catalysed by aspartate kinase: CEQ15_12485; bifunctional aspartokinase / homoserine dehydrogenase 1: CEQ15_14675, CEQ15_20740.
Step 2: 4-Phospho-L-aspartate => L-Aspartate 4-semialdehyde. L-Aspartate 4-semialdehyde + Orthophosphate + NADP+ <=> 4-Phospho-L-aspartate + NADPH + H+ (R02291, EC 1.2.1.11). Catalysed by aspartate-semialdehyde dehydrogenase: CEQ15_19580.
Step 3: L-Aspartate 4-semialdehyde <=> L-Homoserine. L-Homoserine + NAD+ <=> L-Aspartate 4-semialdehyde + NADH + H+ (R01773, EC 1.1.1.3). Catalysed by bifunctional aspartokinase / homoserine dehydrogenase 1: CEQ15_14675, CEQ15_20740. Alternatively: L-Homoserine + NADP+ <=> L-Aspartate 4-semialdehyde + NADPH + H+ (R01775, EC 1.1.1.3). Catalysed by bifunctional aspartokinase / homoserine dehydrogenase 1: CEQ15_14675, CEQ15_20740.
Step 4: L-Homoserine => O-Phospho-L-homoserine. ATP + L-Homoserine <=> ADP + O-Phospho-L-homoserine (R01771, EC 2.7.1.39). Catalysed by homoserine kinase: CEQ15_14680.
Step 5: O-Phospho-L-homoserine => L-Threonine. O-Phospho-L-homoserine + H2O <=> L-Threonine + Orthophosphate (R01466, EC 4.2.3.1). Catalysed by threonine synthase: CEQ15_14685.

Glycine cleavage system (module M00621, complete in this genome)
Step 1: Glycine + Lipoylprotein <=> [Protein]-S8-aminomethyldihydrolipoyllysine + CO2 (R03425, EC 1.4.4.2). Catalysed by glycine cleavage system P protein (glycine dehydrogenase): gcvP (CEQ15_09555).
Step 2: [Protein]-S8-aminomethyldihydrolipoyllysine + Tetrahydrofolate <=> Dihydrolipoylprotein + 5,10-Methylenetetrahydrofolate + Ammonia (R04125, EC 2.1.2.10). Catalysed by glycine cleavage system T protein (aminomethyltransferase): gcvT (CEQ15_02400).
Step 3: Dihydrolipoylprotein => Lipoylprotein. Dihydrolipoylprotein + NAD+ <=> Lipoylprotein + NADH + H+ (R03815, EC 1.8.1.4). Catalysed by dihydrolipoyl dehydrogenase: lpdA (CEQ15_03085), lpdA (CEQ15_08075), lpdA (CEQ15_10825).
Step 4: From the substrate of step 2: Glycine + Tetrahydrofolate => Ammonia + 5,10-Methylenetetrahydrofolate. Glycine + Tetrahydrofolate + NAD+ <=> 5,10-Methylenetetrahydrofolate + Ammonia + CO2 + NADH + H+ (R01221, EC 1.4.1.27). Catalysed by glycine cleavage system P protein (glycine dehydrogenase): gcvP; dihydrolipoyl dehydrogenase: lpdA; glycine cleavage system T protein (aminomethyltransferase): gcvT; glycine cleavage system H protein: gcvH (CEQ15_03615), gcvH (CEQ15_21490).

Cysteine biosynthesis, homocysteine + serine => cysteine (module M00338, complete in this genome)
Step 1: L-Serine + L-Homocysteine => L-Cystathionine. L-Serine + L-Homocysteine <=> L-Cystathionine + H2O (R01290, EC 4.2.1.22). Catalysed by cystathionine beta-synthase: CEQ15_07295, CEQ15_12625.
Step 2: L-Cystathionine <=> L-Cysteine. L-Cystathionine + H2O <=> L-Cysteine + Ammonia + 2-Oxobutanoate (R01001, EC 4.4.1.1). Catalysed by cystathionine gamma-lyase: CEQ15_12940.

Serine biosynthesis, glycerate-3P => serine (module M00020, partly present)
Step 1: 3-Phospho-D-glycerate <=> 3-Phosphonooxypyruvate. 3-Phospho-D-glycerate + NAD+ <=> 3-Phosphonooxypyruvate + NADH + H+ (R01513, EC 1.1.1.95). Catalysed by D-3-phosphoglycerate dehydrogenase / 2-oxoglutarate reductase: CEQ15_02420, CEQ15_04835, CEQ15_16860.
Step 2: 3-Phosphonooxypyruvate <=> O-Phospho-L-serine. O-Phospho-L-serine + 2-Oxoglutarate <=> 3-Phosphonooxypyruvate + L-Glutamate (R04173, EC 2.6.1.52). Catalysed by phosphoserine aminotransferase: CEQ15_04840.
Step 3: O-Phospho-L-serine => L-Serine. Reaction R00582. No gene is listed for this step.

Further reactions
Glycine <=> L-Serine. 5,10-Methylenetetrahydrofolate + Glycine + H2O <=> Tetrahydrofolate + L-Serine (R00945, EC 2.1.2.1). Catalysed by glycine hydroxymethyltransferase: glyA (CEQ15_13585).
L-Serine => Pyruvate. L-Serine <=> Pyruvate + Ammonia (R00220, EC 4.3.1.17, 4.3.1.19). Catalysed by L-serine dehydratase: CEQ15_01345; threonine dehydratase: CEQ15_01480.
L-Threonine <=> Glycine. L-Threonine <=> Glycine + Acetaldehyde (R00751, EC 4.1.2.48). Catalysed by threonine aldolase: CEQ15_07170.
Glycine <=> L-2-Amino-3-oxobutanoic acid. Acetyl-CoA + Glycine <=> CoA + L-2-Amino-3-oxobutanoic acid (R00371, EC 2.3.1.29). Catalysed by glycine C-acetyltransferase: kbl (CEQ15_02035), CEQ15_04695, CEQ15_07300.
Glycine <=> L-Allothreonine. L-Allothreonine <=> Glycine + Acetaldehyde (R06171, EC 4.1.2.48). Catalysed by threonine aldolase: CEQ15_07170.
L-Threonine => 2-Oxobutanoate. L-Threonine <=> 2-Oxobutanoate + Ammonia (R00996, EC 4.3.1.19). Catalysed by threonine dehydratase: CEQ15_01480.
L-Serine => L-Cysteine. L-Serine + Hydrogen sulfide <=> L-Cysteine + H2O (R00891, EC 4.2.1.22). Catalysed by cystathionine beta-synthase: CEQ15_07295, CEQ15_12625.
L-Serine => Phosphatidylserine. CDP-diacylglycerol + L-Serine <=> CMP + Phosphatidylserine (R01800, EC 2.7.8.8). Catalysed by CDP-diacylglycerol---serine O-phosphatidyltransferase: CEQ15_13965.
L-Serine => L-Tryptophan. L-Serine + Indoleglycerol phosphate <=> L-Tryptophan + D-Glyceraldehyde 3-phosphate + H2O (R02722, EC 4.2.1.20). Catalysed by tryptophan synthase alpha chain: CEQ15_02170; tryptophan synthase beta chain: trpB (CEQ15_02175).
2-Phospho-D-glycerate <=> 3-Phospho-D-glycerate (R01518, EC 5.4.2.11, 5.4.2.12). Catalysed by 2,3-bisphosphoglycerate-dependent phosphoglycerate mutase: CEQ15_06395; 2,3-bisphosphoglycerate-independent phosphoglycerate mutase: CEQ15_05040.

Modules complete in this genome
Cysteine biosynthesis, homocysteine + serine => cysteine (M00338)
Threonine biosynthesis, aspartate => homoserine => threonine (M00018)
Glycine cleavage system (M00621)
